KBase model GCF_001010805.1: Lipopolysaccharide biosynthesis
Organism: Spongiibacter sp. IMCC21906
18 reactions and 11 genes.
The model file names no subsystems; reactions are grouped by the subsystem or pathway that their identifiers have in BiGG, VMH, KEGG or MetaCyc, so a group may be only a fragment of its pathway.

reaction | equation | compartment | EC | gene rule | PMID
phosphoenolpyruvate:D-arabinose-5-phosphate C-(1-carboxyvinyl)transferase (phosphate-hydrolysing, 2-carboxy-2-oxoethyl-forming) | H2O + Phosphoenolpyruvate + D-Arabinose5-phosphate => Phosphate + 3-Deoxy-D-manno-octulosonate8-phosphate | cytosol | 2.5.1.55, 4.1.2.16 | IMCC21906_RS09340 | -
3-Deoxy-D-manno-octulosonate-8-phosphate 8-phosphohydrolase | H2O + 3-Deoxy-D-manno-octulosonate8-phosphate => Phosphate + KDO | cytosol | 3.1.3.45 | IMCC21906_RS05815 | -
CTP:3-deoxy-D-manno-octulosonate cytidylyltransferase | CTP + KDO => PPi + H+ + CMP-KDO | cytosol | 2.7.7.38 | IMCC21906_RS10050 | -
CMP-3-deoxy-D-manno-oct-2-ulosonate:lipid IVA 3-deoxy-D-manno-oct-2-ulosonate transferase | CMP-KDO + Lipid IV(A) => CMP + H+ + KDO-lipid IV(A) | cytosol | 2.4.99.12 | - | -
CMP-3-deoxy-D-manno-oct-2-ulosonate:(KDO)-lipid IVA 3-deoxy-D-manno-oct-2-ulosonate transferase | CMP-KDO + KDO-lipid IV(A) => CMP + H+ + kdo2-lipid iva | cytosol | 2.4.99.13 | - | -
Endotoxin Synthesis (lauroyl transferase) | kdo2-lipid iva + Dodecanoyl-ACP => Lauroyl-KDO2-lipid IV(A) + ACP | cytosol | 2.3.1.-, 2.3.1.241 | IMCC21906_RS04715 | -
Endotoxin Synthesis (myristoyl transferase) | Lauroyl-KDO2-lipid IV(A) + Myristoyl-ACP => kdo2-lipid a + ACP | cytosol | 2.3.1.- | - | -
(R)-3-Hydroxytetradecanoly-[acyl-carrier-protein]:UDP-N-acetyl-glucosamine 3-O-(3-hydroxytetradecanoyl)transferase | UDP-N-acetylglucosamine + H+ + HMA => UDP-3-O-(beta-hydroxymyristoyl)-N-acetylglucosamine + ACP | cytosol | 2.3.1.129 | IMCC21906_RS12945 | -
UDP-3-O-[(3R)-3-hydroxymyristoyl]-N-acetylglucosamine amidohydrolase | H2O + UDP-3-O-(beta-hydroxymyristoyl)-N-acetylglucosamine <=> Acetate + UDP-3-O-(beta-hydroxymyristoyl)-D-glucosamine | cytosol | 3.5.1.108 | IMCC21906_RS06005 | -
(3R)-3-hydroxymyristoyl-[acyl-carrier protein]:UDP-3-O-[(3R)-3-hydroxymyristoyl]-alpha-D-glucosamine N-acetyltransferase | UDP-3-O-(beta-hydroxymyristoyl)-D-glucosamine + HMA => UDP-2,3-bis(3-hydroxytetradecanoyl)glucosamine + ACP | cytosol | 2.3.1.191 | IMCC21906_RS12955 and IMCC21906_RS04210 | -
UDP-2,3-bis(3-hydroxytetradecanoyl)glucosamine:2,3-bis-(3-hydroxytetradecanoyl)-alpha-D-glucosaminyl-1-phosphate 2,3-bis(3-hydroxytetradecanoyl)-glucosaminyltransferase | UDP-2,3-bis(3-hydroxytetradecanoyl)glucosamine + Lipid X <=> UDP + Lipid A disaccharide | cytosol | 2.4.1.182 | IMCC21906_RS12940 | -
ATP:2,3,2',3'-tetrakis(3-hydroxytetradecanoyl)-D-glucosaminyl-beta-D-1,6-glucosaminyl-alpha-phosphate 4-O'-phosphotransferase | ATP + Lipid A disaccharide <=> ADP + H+ + Lipid IV(A) | cytosol | 2.7.1.130 | IMCC21906_RS10055 | -
UDP-2,3-bis[(3R)-3-hydroxymyristoyl]-alpha-D-glucosamine 2,3-bis[(3R)-3-hydroxymyristoyl]-beta-D-glucosaminyl 1-phosphate phosphohydrolase | H2O + UDP-2,3-bis(3-hydroxytetradecanoyl)glucosamine => 2 H+ + UMP + Lipid X | cytosol | 3.6.1.54 | IMCC21906_RS11200 | -
D-glycero-beta-D-manno-heptose-7-phosphate aldose-ketose-isomerase | Sedoheptulose7-phosphate => D-Glycero-D-manno-heptose7-phosphate | cytosol | 5.3.1.28 | - | -
ATP:D-glycero-beta-D-manno-heptose 7-phosphate 1-phosphotransferase | ATP + D-Glycero-D-manno-heptose7-phosphate => ADP + H+ + D-Glycero-D-manno-heptose1-7-bisphosphate | cytosol | 2.7.1.167 | - | -
D-glycero-beta-D-manno-heptose 1,7-bisphosphate 7-phosphohydrolase | H2O + D-Glycero-D-manno-heptose1-7-bisphosphate => Phosphate + D-Glycero-D-manno-heptose1-phosphate | cytosol | 3.1.3.82 | - | -
ATP:D-glycero-beta-D-manno-heptose 1-phosphate adenylyltransferase | ATP + D-Glycero-D-manno-heptose1-phosphate => PPi + ADP-D-glycero-D-manno-heptose | cytosol | 2.7.7.70 | - | -
ADP-D-glycero-D-manno-heptose 6-epimerase | ADP-D-glycero-D-manno-heptose => ADP-L-glycero-D-manno-heptose | cytosol | 5.1.3.20 | - | -

Genes: IMCC21906_RS10055, IMCC21906_RS09340, IMCC21906_RS05815, IMCC21906_RS12940, IMCC21906_RS12955, IMCC21906_RS04210, IMCC21906_RS06005, IMCC21906_RS10050, IMCC21906_RS04715, IMCC21906_RS12945, IMCC21906_RS11200